# Fez1
Organism: Mus musculus (translated from human by orthology)
Identifier: Q8K0X8
Protein name: Fasciculation and elongation protein zeta-1

Regulation collected from pathway and interaction resources:
- Mark2 acts on Fez1 [PhosphoSite, REACH; PMID 27247180, 28930676]
- Nek1 (Serine/threonine-protein kinase Nek1) acts on Fez1 [HPRD, InnateDB, Lit-BM-17, PhosphoPoint, SPIKE; PMID 14690447, 17145710]
- Prkcz (Protein kinase C zeta type) acts on Fez1 [HPRD, PhosphoPoint; PMID 9971736]
- Tlk2 (Serine/threonine-protein kinase tousled-like 2) acts on Fez1 [HPRD, PhosphoPoint; PMID 16484223]
- Ube4b (Ubiquitin conjugation factor E4 B) activates Fez1 [SIGNOR; PMID 15466860]
- Signalling regulators without a cited paper, each acts on Fez1: Mark3 [PhosphoSite, iPTMnet]
- Phosphorylation at Ser58 by Mark2 [PhosphoSite, REACH; PMID 28930676]; Mark3 [PhosphoSite]
- Binding partners, no direction known: Bard1 [HPRD, SPIKE; PMID 15383276, 16713569]; Bora [HPRD, SPIKE; PMID 16169070, 17145710]; Ccl11 [HPRD, SPIKE; PMID 16169070]; Ccl7 [HPRD, SPIKE; PMID 16169070]; Col9a2 [HPRD, SPIKE; PMID 16169070]; Cstf2 [HPRD, SPIKE; PMID 16169070, 16713569]; Dis3l2 [HPRD, SPIKE; PMID 16169070]; Disc1 [HPRD, Lit-BM-17; PMID 12874605]; Dnaaf5 [HPRD, SPIKE; PMID 16169070, 17145710]; Drap1 [HPRD, Lit-BM-17; PMID 16484223]; Fez1 [HPRD, Lit-BM-17; PMID 16484223]; Gtf2f1 [HPRD, SPIKE; PMID 16169070]; Htatsf1 [HPRD, SPIKE; PMID 16169070]; Htt [HPRD, IntAct, Lit-BM-17, SPIKE; PMID 15383276, 17500595, 16713569]; Immt [HPRD, SPIKE; PMID 15383276, 16713569]; Nbr1 [HPRD, Lit-BM-17, SPIKE; PMID 11856312, 16713569]; Ndufb9 [HPRD, SPIKE; PMID 16169070]; Olfml3 [HPRD, SPIKE; PMID 16169070]; P4hb [HPRD, SPIKE; PMID 16169070]; Pdcd7 [HINT, HPRD, Lit-BM-17, SPIKE; PMID 16484223, 16169070]; Ppp4r3b [HPRD, SPIKE; PMID 16169070]; Pth [HPRD, SPIKE; PMID 16169070]; Ptn [HPRD, SPIKE; PMID 15383276, 16713569]; Ptprs [HPRD, SPIKE; PMID 16169070]; Rai14 [HPRD, Lit-BM-17; PMID 16484223]; Sap30l [HPRD, Lit-BM-17; PMID 16484223]; Scoc [HINT, HPRD, IntAct; PMID 16484223, 33961781, 22354037]; Smarcd1 [HPRD, Lit-BM-17; PMID 16484223]; Smc3 [HPRD, Lit-BM-17; PMID 16484223]; Star [HPRD, SPIKE; PMID 16169070]
- Binding partners, no direction known: Tac3 [HPRD, SPIKE; PMID 16169070]; Tomm20 [HPRD, SPIKE; PMID 16169070]; Ttr [HPRD, Lit-BM-17, SPIKE; PMID 16169070, 21900206]; Txndc9 [HPRD, Lit-BM-17, SPIKE; PMID 16169070]; Wwc1 [HPRD, Lit-BM-17; PMID 16484223]